Protein lipoylation via exogenous pathway in Chordeiles acutipennis

Class: Protein modification. Proteins placed by automatic annotation (unreviewed entries).

Sub-pathway: protein N(6)-(lipoyl)lysine from lipoate
Step 2 of 2: lipoyl amidotransferase (EC 2.3.1.200). Genes: Lipt1 (CHOACU_R02615, A0A7L0U8G8)
  N(6)-[(R)-lipoyl]-L-lysyl-[glycine-cleavage complex H protein] + L-lysyl-[lipoyl-carrier protein] = L-lysyl-[glycine-cleavage complex H protein] + N(6)-[(R)-lipoyl]-L-lysyl-[lipoyl-carrier protein] [RHEA:16413]
  (R)-lipoyl-5'-AMP + L-lysyl-[lipoyl-carrier protein] = N(6)-[(R)-lipoyl]-L-lysyl-[lipoyl-carrier protein] + AMP + 2 H(+) [RHEA:20473]
